16bestgem Saccharina latissima FEMALE: L-arginine biosynthesis I (via L-ornithine)
Organism: Saccharina latissima
4 reactions and 11 genes.

reaction | equation | compartment | EC | gene rule | PMID
CARBPSYN-RXN: Carbon-dioxide:L-glutamine amido-ligase (ADP-forming, | 2 ATP + L-glutamine + hydrogencarbonate + H2O → L-glutamate + carbamoyl phosphate + 2 ADP + phosphate + 2 H+ | cytosol | - | (S_latissima_F_contig63_14109_1) or (S_latissima_F_contig29_9006_1) or (S_latissima_F_contig376_10699_1) or (S_latissima_F_contig1002_50_1) or (S_latissima_F_contig645_14241_1) or (S_latissima_F_contig3282_9908_1) or (S_latissima_F_contig29_9005_1) or (S_latissima_F_contig29_9006_1 and S_latissima_F_contig29_9005_1) | -
ORNCARBAMTRANSFER-RXN: Carbamoyl-phosphate:L-ornithine carbamoyltransferase | L-ornithine + carbamoyl phosphate ⇌ H+ + L-citrulline + phosphate | cytosol | - | (S_latissima_F_contig531_13078_1) or (S_latissima_F_contig2032_6128_1) | -
ARGSUCCINSYN-RXN: L-Citrulline:L-aspartate ligase (AMP-forming) | L-aspartate + L-citrulline + ATP → H+ + L-arginino-succinate + diphosphate + AMP | cytosol | - | S_latissima_F_contig1045_403_1 | -
ARGSUCCINLYA-RXN: N-(L-Argininosuccinate) arginie-lyase | L-arginino-succinate ⇌ L-arginine + fumarate | cytosol | - | S_latissima_F_contig1635_4286_1 | -

Genes: S_latissima_F_contig1635_4286_1, S_latissima_F_contig1045_403_1, S_latissima_F_contig63_14109_1, S_latissima_F_contig29_9006_1, S_latissima_F_contig376_10699_1, S_latissima_F_contig1002_50_1, S_latissima_F_contig645_14241_1, S_latissima_F_contig3282_9908_1, S_latissima_F_contig29_9005_1, S_latissima_F_contig531_13078_1, S_latissima_F_contig2032_6128_1